A KEGG organism pathway
Organism: Halomonas cupida (Prokaryotes > Bacteria > other Gammaproteobacteria > Halomonas)
Genes are placed on KEGG's reference pathway by orthology. The organism may not use every step.

[Reaction sequence 1]
Step 1: L-Tyrosine <=> 3-(4-Hydroxyphenyl)pyruvate. L-Tyrosine + 2-Oxoglutarate <=> 3-(4-Hydroxyphenyl)pyruvate + L-Glutamate (R00734, EC 2.6.1.1, 2.6.1.9). Catalysed by aspartate aminotransferase: MRB56_17765; aspartate aminotransferase: MRB56_13315; histidinol-phosphate aminotransferase: MRB56_09970, hisC (MRB56_22550).
Step 2: 3-(4-Hydroxyphenyl)pyruvate => Homogentisate. 3-(4-Hydroxyphenyl)pyruvate + Oxygen <=> Homogentisate + CO2 (R02521, EC 1.13.11.27). Catalysed by 4-hydroxyphenylpyruvate dioxygenase: hppD (MRB56_13255).
Step 3: Homogentisate => 4-Maleylacetoacetate. Homogentisate + Oxygen <=> 4-Maleylacetoacetate (R02519, EC 1.13.11.5). Catalysed by homogentisate 1,2-dioxygenase: hmgA (MRB56_00425).
Step 4: 4-Maleylacetoacetate <=> 4-Fumarylacetoacetate (R03181, EC 5.2.1.2). Catalysed by maleylacetoacetate isomerase: maiA (MRB56_00415).
Step 5: 4-Fumarylacetoacetate => Acetoacetate + Fumarate. Acetoacetate + Fumarate <=> 4-Fumarylacetoacetate + H2O (R01364, EC 3.7.1.2). Catalysed by fumarylacetoacetate (FAA) hydrolase: MRB56_00420.

[Further reactions]
- 3,4-Dihydroxyphenylacetaldehyde => 3,4-Dihydroxyphenylacetate. 3,4-Dihydroxyphenylacetaldehyde + NAD+ + H2O <=> 3,4-Dihydroxyphenylacetate + NADH + H+ (R03300, EC 1.2.1.39). Catalysed by phenylacetaldehyde dehydrogenase: MRB56_16110.
- 4-Hydroxyphenylacetaldehyde <=> 4-Hydroxyphenylacetate. 4-Hydroxyphenylacetaldehyde + NAD+ + H2O <=> 4-Hydroxyphenylacetate + NADH + H+ (R02695, EC 1.2.1.39). Catalysed by phenylacetaldehyde dehydrogenase: MRB56_16110.
- 4-Hydroxyphenylacetaldehyde => 4-Hydroxyphenylethanol. 4-Hydroxyphenylethanol + NAD+ <=> 4-Hydroxyphenylacetaldehyde + NADH + H+ (R04304, EC 1.1.1.90). Catalysed by aryl-alcohol dehydrogenase: MRB56_16200.
- 2,4-Dihydroxyhept-2-enedioate => Succinate semialdehyde. Succinate semialdehyde + Pyruvate <=> 2,4-Dihydroxyhept-2-enedioate (R01647, EC 4.1.2.52). Catalysed by 4-hydroxy-2-oxoheptanedioate aldolase: hpaI (MRB56_23720).
- Succinate semialdehyde => Succinate. Succinate semialdehyde + NAD+ + H2O <=> Succinate + NADH + H+ (R00713, EC 1.2.1.16). Catalysed by succinate-semialdehyde dehydrogenase / glutarate-semialdehyde dehydrogenase: MRB56_05535, MRB56_07855, MRB56_09370, MRB56_14815, MRB56_16755.
- Succinate semialdehyde => Succinate. Succinate semialdehyde + NADP+ + H2O <=> Succinate + NADPH + H+ (R00714, EC 1.2.1.16, 1.2.1.79). Catalysed by succinate-semialdehyde dehydrogenase / glutarate-semialdehyde dehydrogenase: MRB56_05535, MRB56_07855, MRB56_09370, MRB56_14815, MRB56_16755.
- 3,4-Dihydroxyphenylethyleneglycol <=> 3,4-Dihydroxymandelaldehyde. 3,4-Dihydroxyphenylethyleneglycol + NAD+ <=> 3,4-Dihydroxymandelaldehyde + NADH + H+ (R04880, EC 1.1.1.1). Catalysed by S-(hydroxymethyl)glutathione dehydrogenase / alcohol dehydrogenase: MRB56_16345, MRB56_18680, MRB56_21805.

This pathway is Tyrosine metabolism - Halomonas cupida.
KEGG pathway hck00350
Class: Metabolism > Amino acid metabolism
